Amino acid metabolism > degradation
Aegilops tauschii, MapMan bin assignment (PLAZA 5.0)

Identifier: 4.2
Parent bin: Amino acid metabolism
Child terms with annotated genes: Amino acid metabolism > degradation > arginine (5); Amino acid metabolism > degradation > gamma-aminobutyrate (GABA) (4); Amino acid metabolism > degradation > proline (2); Amino acid metabolism > degradation > lysine (4); Amino acid metabolism > degradation > threonine (5); Amino acid metabolism > degradation > cysteine (6); Amino acid metabolism > degradation > branched-chain amino acid (19); Amino acid metabolism > degradation > aromatic amino acid (37); Amino acid metabolism > degradation > methionine (1)

Amino acid metabolism > degradation > arginine (5):
AET1Gv20955300 AET2Gv20056600 AET5Gv21116800 AET6Gv20364400 AET6Gv20399500

Amino acid metabolism > degradation > gamma-aminobutyrate (GABA) (4):
AET2Gv20929900, AET6Gv20379800, AET6Gv20397000, AET7Gv20851100

Amino acid metabolism > degradation > proline (2):
AET1Gv20866100, AET1Gv20530300

Amino acid metabolism > degradation > lysine (4):
AET5Gv20517200 AET6Gv20854500 AET1Gv20373200 AET2Gv21011300

Amino acid metabolism > degradation > threonine (5):
AET2Gv20853300 AET2Gv20919500 AET4Gv20097000 AET4Gv20818400 AET4Gv20821200

Amino acid metabolism > degradation > cysteine (6):
- AET6Gv20358500
- AET2Gv20776400
- AET3Gv20466100
- AET5Gv20155100
- AET2Gv20774800
- AET3Gv20593900

Amino acid metabolism > degradation > branched-chain amino acid (19):
- AET1Gv20166100
- AET1Gv20268300
- AET1Gv20425700
- AET1Gv20496100
- AET1Gv20529200
- AET1Gv20532500
- AET2Gv20140400
- AET2Gv20905100
- AET2Gv21114800
- AET3Gv20419800
- AET4Gv20593400
- AET4Gv20835200
- AET5Gv20159500
- AET5Gv20364200
- AET5Gv21149300
- AET6Gv20086900
- AET6Gv20632400
- AET6Gv20988000
- AET7Gv20261400

Amino acid metabolism > degradation > aromatic amino acid (37):
- AET0Gv20035700
- AET1Gv20008000
- AET1Gv20059300
- AET1Gv20127900
- AET1Gv20178900
- AET1Gv20694100
- AET1Gv20796300
- AET2Gv21138400
- AET2Gv21138700
- AET2Gv21304300
- AET3Gv20041900
- AET3Gv20269000
- AET3Gv20321600
- AET3Gv20716700
- AET3Gv20765300
- AET3Gv20874800
- AET3Gv20875000
- AET3Gv20909900
- AET4Gv20332200
- AET4Gv20866600
- AET4Gv20881500
- AET5Gv20153800
- AET5Gv20352300
- AET5Gv20704900
- AET6Gv20024100
- AET6Gv20026500
- AET6Gv20415600
- AET6Gv20421400
- AET6Gv20833900
- AET7Gv20009100
- AET7Gv20132400
- AET7Gv20193100
- AET7Gv20852000
- AET7Gv20945800
- AET7Gv20945900
- AET7Gv21153800
- AET7Gv21330100

Amino acid metabolism > degradation > methionine (1):
AET1Gv20472300
